Malonyl-CoA biosynthesis in Balnearium lithotrophicum

Class: Lipid metabolism. Proteins placed by automatic annotation (unreviewed entries).

Sub-pathway: malonyl-CoA from acetyl-CoA
Step 1 of 1: acetyl-CoA carboxytransferase (EC 2.1.3.15). Genes: accA (SAMN06269117_11165, A0A521CCC3), accD (SAMN06269117_1309, A0A521E310)
  N(6)-carboxybiotinyl-L-lysyl-[protein] + acetyl-CoA = N(6)-biotinyl-L-lysyl-[protein] + malonyl-CoA [RHEA:54728]
